Pathway: Benzoate degradation - Allostella humosa
KEGG pathway shum00362
Organism: Allostella humosa (Prokaryotes > Bacteria > Alphaproteobacteria > Allostella)
The steps and any description are KEGG's general ones. This genome's genes are matched to them by orthology.
Class: Metabolism > Xenobiotics biodegradation and metabolism

Reactions:
Cyclohexane-1-carboxylate => Cyclohexane-1-carbonyl-CoA. Cyclohexane-1-carboxylate + CoA + ATP <=> Cyclohexane-1-carbonyl-CoA + AMP + Diphosphate (R05620, EC 6.2.1.-). Catalysed by cyclohexanecarboxylate-CoA ligase: STHU_36350.
2-Hydroxycyclohexane-1-carbonyl-CoA => 2-Oxocyclohexane-1-carbonyl-CoA. 2-Hydroxycyclohexane-1-carbonyl-CoA + NAD+ <=> 2-Oxocyclohexane-1-carbonyl-CoA + NADH + H+ (R05582, EC 1.1.1.-). Catalysed by 2-hydroxycyclohexanecarboxyl-CoA dehydrogenase: STHU_36270.
2-Oxo-2,3-dihydrofuran-5-acetate => 3-Oxoadipate. 2-Oxo-2,3-dihydrofuran-5-acetate + H2O <=> 3-Oxoadipate (R02991, EC 3.1.1.24). Catalysed by 3-oxoadipate enol-lactonase: pcaD (STHU_28930).
Cyclohexane-1-carboxylate => trans-4-Hydroxycyclohexanecarboxylate. Cyclohexane-1-carboxylate + 2 Reduced ferredoxin + Oxygen + 2 H+ <=> trans-4-Hydroxycyclohexanecarboxylate + 2 Oxidized ferredoxin + H2O (R13327, EC 1.14.15.40). Catalysed by 3-phenylpropionate/trans-cinnamate dioxygenase ferredoxin reductase component: STHU_47130; ferredoxin, 2Fe-2S: STHU_21060.
Catechol => 2-Hydroxymuconate semialdehyde. Catechol + Oxygen <=> 2-Hydroxymuconate semialdehyde (R00816, EC 1.13.11.2). Catalysed by catechol 2,3-dioxygenase: STHU_43530.
2-Hydroxy-2,4-pentadienoate => 4-Hydroxy-2-oxopentanoate. 2-Hydroxy-2,4-pentadienoate + H2O <=> 4-Hydroxy-2-oxopentanoate (R02601, EC 4.2.1.80). Catalysed by 2-keto-4-pentenoate hydratase: STHU_31120, STHU_42040.
2-Hydroxymuconate <=> gamma-Oxalocrotonate (R03966, EC 5.3.2.6). Catalysed by 4-oxalocrotonate tautomerase: STHU_22830, STHU_41250.
3-Oxoadipyl-CoA => Succinyl-CoA + Acetyl-CoA. Succinyl-CoA + Acetyl-CoA <=> CoA + 3-Oxoadipyl-CoA (R00829, EC 2.3.1.16, 2.3.1.174). Catalysed by acetyl-CoA acyltransferase: STHU_19360; 3-oxoadipyl-CoA thiolase: STHU_25530.
3,4-Dihydroxybenzoate => 3-Carboxy-cis,cis-muconate. 3,4-Dihydroxybenzoate + Oxygen <=> 3-Carboxy-cis,cis-muconate (R01631, EC 1.13.11.3). Catalysed by protocatechuate 3,4-dioxygenase, alpha subunit: pcaG (STHU_46070); protocatechuate 3,4-dioxygenase, beta subunit: pcaH (STHU_46080), pcxB (STHU_51660).
3-Carboxy-cis,cis-muconate => 2-Carboxy-2,5-dihydro-5-oxofuran-2-acetate. 2-Carboxy-2,5-dihydro-5-oxofuran-2-acetate <=> 3-Carboxy-cis,cis-muconate (R03307, EC 5.5.1.2). Catalysed by 3-carboxy-cis,cis-muconate cycloisomerase: pcaB (STHU_27320).
2-Carboxy-2,5-dihydro-5-oxofuran-2-acetate <=> 2-Oxo-2,3-dihydrofuran-5-acetate. 2-Carboxy-2,5-dihydro-5-oxofuran-2-acetate <=> 2-Oxo-2,3-dihydrofuran-5-acetate + CO2 (R03470, EC 4.1.1.44). Catalysed by 4-carboxymuconolactone decarboxylase: pcaC_1 (STHU_01990), pcaC_2 (STHU_03940), STHU_21910, pcaC_3 (STHU_22070), pcaC_4 (STHU_46730), pcaC_5 (STHU_48490).
Parapyruvate => Pyruvate. Parapyruvate <=> 2 Pyruvate (R00008, EC 4.1.3.17). Catalysed by 4-hydroxy-4-methyl-2-oxoglutarate aldolase: STHU_23850.
4-Hydroxybenzoate <=> 3,4-Dihydroxybenzoate. 4-Hydroxybenzoate + Oxygen + NADPH + H+ <=> 3,4-Dihydroxybenzoate + NADP+ + H2O (R01298, EC 1.14.13.2). Catalysed by p-hydroxybenzoate 3-monooxygenase: pobA (STHU_43540).
Pimeloyl-CoA => 6-Carboxyhex-2-enoyl-CoA. Pimeloyl-CoA + NAD+ <=> 6-Carboxyhex-2-enoyl-CoA + NADH + H+ (R05311, EC 1.3.1.62). Catalysed by pimeloyl-CoA dehydrogenase large subunit: STHU_19310; pimeloyl-CoA dehydrogenase small subunit: STHU_19300.
3-Hydroxypimeloyl-CoA => 3-Oxopimeloyl-CoA. 3-Hydroxypimeloyl-CoA + NAD+ <=> 3-Oxopimeloyl-CoA + NADH + H+ (R05305, EC 1.1.1.35). Catalysed by 3-hydroxyacyl-CoA dehydrogenase: STHU_06290, STHU_19370.
3-Oxopimeloyl-CoA => Glutaryl-CoA. 3-Oxopimeloyl-CoA + CoA <=> Glutaryl-CoA + Acetyl-CoA (R05586, EC 2.3.1.16). Catalysed by acetyl-CoA acyltransferase: STHU_19360.
Glutaryl-CoA => Crotonoyl-CoA. Glutaryl-CoA + Electron-transferring flavoprotein <=> Crotonoyl-CoA + Reduced electron-transferring flavoprotein + CO2 (R02488, EC 1.3.8.6). Catalysed by glutaryl-CoA dehydrogenase: STHU_24370.
Crotonoyl-CoA => (S)-3-Hydroxybutanoyl-CoA. (S)-3-Hydroxybutanoyl-CoA <=> Crotonoyl-CoA + H2O (R03026, EC 4.2.1.17). Catalysed by enoyl-CoA hydratase: STHU_55550.
(S)-3-Hydroxybutanoyl-CoA => Acetoacetyl-CoA. (S)-3-Hydroxybutanoyl-CoA + NADP+ <=> Acetoacetyl-CoA + NADPH + H+ (R01976, EC 1.1.1.157). Catalysed by 3-hydroxybutyryl-CoA dehydrogenase: STHU_10930, STHU_39680, STHU_48970, STHU_55290.
Acetoacetyl-CoA => Acetyl-CoA. 2 Acetyl-CoA <=> CoA + Acetoacetyl-CoA (R00238, EC 2.3.1.16, 2.3.1.9). Catalysed by acetyl-CoA C-acetyltransferase: STHU_17080, STHU_19360, STHU_31860, STHU_43830, STHU_49230.
2-Pyrone-4,6-dicarboxylate => (1E)-4-Oxobut-1-ene-1,2,4-tricarboxylate. 2-Pyrone-4,6-dicarboxylate + H2O <=> (1E)-4-Oxobut-1-ene-1,2,4-tricarboxylate (R04277, EC 3.1.1.57). Catalysed by 2-pyrone-4,6-dicarboxylate lactonase: STHU_14070.
4-Carboxy-4-hydroxy-2-oxoadipate <=> Oxaloacetate + Pyruvate (R00350, EC 4.1.3.17). Catalysed by 4-hydroxy-4-methyl-2-oxoglutarate aldolase: STHU_23850.
3-Sulfocatechol => 2-Hydroxymuconate. 3-Sulfocatechol + Oxygen + H2O <=> 2-Hydroxymuconate + Sulfite (R07795, EC 1.13.11.2). Catalysed by catechol 2,3-dioxygenase: STHU_43530.
